Organism: Chlorocebus sabaeus. Proteins placed by automatic annotation (unreviewed entries).

Sub-pathway: UMP from uridine
Step 1 of 1: uridine/cytidine kinase (EC 2.7.1.48). Genes: ENSCSAG00000010772.1 (A0A0D9REF3)
  uridine + ATP = UMP + ADP + H(+) [RHEA:16825]
  cytidine + ATP = CMP + ADP + H(+) [RHEA:24674]
Step 1 of 1: uridine/cytidine kinase (EC 2.7.1.48). Genes: ENSCSAG00000014877.1 (A0A0D9RQU6), ENSCSAG00000016674.1 (A0A0D9RVT0)
  cytidine + ATP = CMP + ADP + H(+) [RHEA:24674]
  uridine + ATP = UMP + ADP + H(+) [RHEA:16825]

Sub-pathway: uracil from uridine (phosphorylase route)
Step 1 of 1: uridine phosphorylase (EC 2.4.2.3); pyrimidine-nucleoside phosphorylase (EC 2.4.2.2). Genes: ENSCSAG00000015825.1 (A0A0D9RTG7)
  uridine + phosphate = alpha-D-ribose 1-phosphate + uracil [RHEA:24388]
  2'-deoxyuridine + phosphate = 2-deoxy-alpha-D-ribose 1-phosphate + uracil [RHEA:22824]

Pathway: UMP biosynthesis via salvage pathway (pyrimidine metabolism) in Chlorocebus sabaeus.
